Vesicle trafficking > endocytic trafficking > Retromer-mediated protein recycling > BLOC-1 regulatory complex
Oryza sativa Kitaake, MapMan bin assignment (PLAZA 5.0)

Identifier: 22.4.2.4
Parent bin: Vesicle trafficking > endocytic trafficking > Retromer-mediated protein recycling
Child terms with annotated genes: Vesicle trafficking > endocytic trafficking > Retromer-mediated protein recycling > BLOC-1 regulatory complex > component BLOS1 (3); Vesicle trafficking > endocytic trafficking > Retromer-mediated protein recycling > BLOC-1 regulatory complex > component BLOS2 (1)

Vesicle trafficking > endocytic trafficking > Retromer-mediated protein recycling > BLOC-1 regulatory complex > component BLOS1 (3):
OsKitaake11g005300, OsKitaake12g009000, OsKitaake12g106700

Vesicle trafficking > endocytic trafficking > Retromer-mediated protein recycling > BLOC-1 regulatory complex > component BLOS2 (1):
- OsKitaake02g071000
